# Cell cycle organisation > mitosis and meiosis > chromosome segregation > centromere assembly and maintenance

Organism: Saccharum spontaneum
Source: MapMan bin assignment (PLAZA 5.0)

Cell cycle organisation > mitosis and meiosis > chromosome segregation > centromere assembly and maintenance > chromosome passenger complex (CPC) (10):
- Sspon.01G0028790-1A
- Sspon.01G0028790-1P
- Sspon.02G0012320-1A
- Sspon.02G0012320-2C
- Sspon.02G0012320-3D
- Sspon.04G0021950-1B
- Sspon.04G0021950-2C
- Sspon.04G0021950-3D
- Sspon.06G0019300-1B
- Sspon.07G0014670-1A

Cell cycle organisation > mitosis and meiosis > chromosome segregation > centromere assembly and maintenance > centromere maintenance factor (GIP) (1):
Sspon.01G0062910-1D

Identifier: 13.3.2.2
Parent bin: Cell cycle organisation > mitosis and meiosis > chromosome segregation
Child terms with annotated genes: Cell cycle organisation > mitosis and meiosis > chromosome segregation > centromere assembly and maintenance > chromosome passenger complex (CPC) (10); Cell cycle organisation > mitosis and meiosis > chromosome segregation > centromere assembly and maintenance > centromere maintenance factor (GIP) (1)
